EMBL GEMs Bacillus methanolicus MGA3: Fatty acid activation
Organism: Bacillus methanolicus MGA3
3 reactions and 2 genes.
The model file names no subsystems; reactions are grouped by the subsystem or pathway that their identifiers have in BiGG, VMH, KEGG or MetaCyc, so a group may be only a fragment of its pathway.

reaction | equation | compartment | EC | gene rule | PMID
Fatty acid  CoA ligase  hexadecanoate | ATP + CoA + Hexadecanoate (n-C16:0) -> AMP + Palmitoyl-CoA (n-C16:0CoA) + Diphosphate | cytosol | 6.2.1.3 | WP_003347519.1 or WP_003348123.1 | -
Fatty acid  CoA ligase  hexadecenoate | ATP + CoA + Hexadecenoate (n-C16:1) -> AMP + Hexadecenoyl-CoA (n-C16:1CoA) + Diphosphate | cytosol | - | WP_003347519.1 or WP_003348123.1 | -
Fatty acid  CoA ligase  octadecenoate | ATP + CoA + Octadecenoate (n-C18:1) -> AMP + Octadecenoyl-CoA (n-C18:1CoA) + Diphosphate | cytosol | - | WP_003347519.1 or WP_003348123.1 | -

Genes: WP_003347519.1, WP_003348123.1